# Solute transport > channels > MIP family > plasma membrane intrinsic protein (PIP)

Organism: Triticum turgidum
Source: MapMan bin assignment (PLAZA 5.0)

Genes assigned to this bin (34):
TRITD4Bv1G007950, TRITD2Bv1G080560, TRITD6Av1G156510, TRITD4Bv1G199390, TRITD2Bv1G019580, TRITD7Bv1G000850, TRITD2Bv1G201750, TRITD5Bv1G252790, TRITD5Bv1G110890, TRITD2Bv1G187220, TRITD5Av1G056620, TRITD6Av1G021120, TRITD7Bv1G000470, TRITD7Bv1G000860, TRITD4Av1G199100, TRITD5Bv1G176040, TRITD6Bv1G223380, TRITD6Av1G141150, TRITD5Bv1G252800, TRITD2Bv1G187180, TRITD2Av1G071530, TRITD6Bv1G209810, TRITD2Av1G014760, TRITD7Av1G063490, TRITD6Bv1G209820,
TRITD6Bv1G033710, TRITD6Bv1G142920, TRITD2Av1G224740, TRITD5Av1G249780, TRITD6Bv1G135730, TRITD5Av1G186110, TRITD6Av1G223080, TRITD7Bv1G040260, TRITD4Av1G205860

Identifier: 24.3.1.2
Parent bin: Solute transport > channels > MIP family
